Pyridoxal phosphate biosynthesis in Cnuibacter physcomitrellae XAT

Genome GCF_002096055.1 (Actinomycetota); 6 of 8 orthologous groups present.

- PdxB, 4-phosphoerythronate dehydrogenase (COG1052; EC 1.1.1.290): B5808_RS13895 (WP_085020329.1, 324 aa)
- dxs, Deoxyxylulose-5-phosphate synthase (COG1154; EC 2.2.1.7): B5808_RS09650 (WP_085019595.1, 645 aa)
- pdxK, Pyridoxal/pyridoxine/pyridoxamine kinase (COG2240; EC 2.7.1.35): B5808_RS01175 (WP_085017812.1, 283 aa)
- pdxH, Pyridoxine/pyridoxamine 5'-phosphate oxidase (COG0259; EC 1.4.3.5): B5808_RS11760 (WP_085019962.1, 191 aa), B5808_RS16800 (WP_229756300.1, 220 aa)
- SNZ1, Pyridoxal 5'-phosphate synthase subunit PdxS (COG0214; EC 4.3.3.6): B5808_RS09515 (WP_085019572.1, 301 aa)
- SNZ2, Pyridoxal 5'-phosphate synthase subunit PdxT (glutamine amidotransferase) (COG0311; EC 4.3.3.6): B5808_RS09510 (WP_085019571.1, 199 aa)
Not found in this genome: pdxA (COG1995), pdxJ (COG0854)
